Organism: Oryza sativa Japonica Group
Source: PlantRegMap

Genes with the motif in their promoter (833):
ChrSy.fgenesh.gene.47, ChrSy.fgenesh.gene.58, ChrSy.fgenesh.gene.65, ChrUn.fgenesh.gene.93, CPK24, LOC_Os01g01160, LOC_Os01g01740, LOC_Os01g01925, LOC_Os01g02690, LOC_Os01g02760, LOC_Os01g03220, LOC_Os01g03310, LOC_Os01g04280, LOC_Os01g04840, LOC_Os01g05540, LOC_Os01g06130, LOC_Os01g07212, LOC_Os01g09080, LOC_Os01g09730, LOC_Os01g11700, LOC_Os01g14020, LOC_Os01g14250, LOC_Os01g15010, LOC_Os01g15240, LOC_Os01g15530,
LOC_Os01g18110, LOC_Os01g18330, LOC_Os01g20730, LOC_Os01g20940, LOC_Os01g20950, LOC_Os01g21440, LOC_Os01g21870, LOC_Os01g22590, LOC_Os01g23620, LOC_Os01g24370, LOC_Os01g25030, LOC_Os01g25189, LOC_Os01g27130, LOC_Os01g27230, LOC_Os01g27620, LOC_Os01g29280, LOC_Os01g32310, LOC_Os01g33360, LOC_Os01g36080, LOC_Os01g36820, LOC_Os01g37020, LOC_Os01g37530, LOC_Os01g38000, LOC_Os01g38270, LOC_Os01g41220,
LOC_Os01g41430, LOC_Os01g41930, LOC_Os01g43550, LOC_Os01g49370, LOC_Os01g49380, LOC_Os01g51754, LOC_Os01g52110, LOC_Os01g52120, LOC_Os01g52250, LOC_Os01g52330, LOC_Os01g52450, LOC_Os01g53810, LOC_Os01g56420, LOC_Os01g58080, LOC_Os01g58320, LOC_Os01g59050, LOC_Os01g59550, LOC_Os01g59750, LOC_Os01g59970, LOC_Os01g60050, LOC_Os01g62490, LOC_Os01g62510, LOC_Os01g62570, LOC_Os01g63810, LOC_Os01g64830,
LOC_Os01g65080, LOC_Os01g65440, LOC_Os01g66280, LOC_Os01g67054, LOC_Os01g68960, LOC_Os01g70000, LOC_Os01g70170, LOC_Os01g70370, LOC_Os01g70430, LOC_Os01g71130, LOC_Os01g71400, LOC_Os01g72590, LOC_Os01g72760, LOC_Os01g72960, LOC_Os01g73250, LOC_Os01g73514, LOC_Os01g74410, LOC_Os01g74540, LOC_Os02g01890, LOC_Os02g02000, LOC_Os02g02530, LOC_Os02g02970, LOC_Os02g04530, LOC_Os02g04620, LOC_Os02g04710,
LOC_Os02g05820, LOC_Os02g05940, LOC_Os02g06370, LOC_Os02g06990, LOC_Os02g10780, LOC_Os02g10940, LOC_Os02g11870, LOC_Os02g12050, LOC_Os02g12350, LOC_Os02g12950, LOC_Os02g13030, LOC_Os02g13040, LOC_Os02g13650, LOC_Os02g13710, LOC_Os02g14510, LOC_Os02g15100, LOC_Os02g15420, LOC_Os02g15960, LOC_Os02g16740, LOC_Os02g17170, LOC_Os02g17320, LOC_Os02g18954, LOC_Os02g19660, LOC_Os02g20620, LOC_Os02g21170,
LOC_Os02g27210, LOC_Os02g29200, LOC_Os02g29300, LOC_Os02g29730, LOC_Os02g29740, LOC_Os02g30140, LOC_Os02g32690, LOC_Os02g32900, LOC_Os02g33500, LOC_Os02g33705, LOC_Os02g34120, LOC_Os02g34930, LOC_Os02g35210, LOC_Os02g35440, LOC_Os02g35680, LOC_Os02g35920, LOC_Os02g36090, LOC_Os02g36264, LOC_Os02g36520, LOC_Os02g36990, LOC_Os02g37210, LOC_Os02g37940, LOC_Os02g38880, LOC_Os02g38940, LOC_Os02g39520,
LOC_Os02g40270, LOC_Os02g41920, LOC_Os02g43210, LOC_Os02g44132, LOC_Os02g45040, LOC_Os02g45344, LOC_Os02g45890, LOC_Os02g47300, LOC_Os02g47430, LOC_Os02g49070, LOC_Os02g50420, LOC_Os02g51180, LOC_Os02g51460, LOC_Os02g51930, LOC_Os02g53140, LOC_Os02g53430, LOC_Os02g55530, LOC_Os02g56420, LOC_Os02g56650, LOC_Os02g57580, LOC_Os02g57760, LOC_Os02g57810, LOC_Os02g58100, LOC_Os03g01230, LOC_Os03g01700,
LOC_Os03g01870, LOC_Os03g02762, LOC_Os03g05040, LOC_Os03g05049, LOC_Os03g05620, LOC_Os03g05710, LOC_Os03g07990, LOC_Os03g08770, LOC_Os03g09920, LOC_Os03g09970, LOC_Os03g10250, LOC_Os03g10360, LOC_Os03g10790, LOC_Os03g10900, LOC_Os03g11680, LOC_Os03g11890, LOC_Os03g11980, LOC_Os03g11990, LOC_Os03g13250, LOC_Os03g13590, LOC_Os03g20850, LOC_Os03g22010, LOC_Os03g24090, LOC_Os03g24170, LOC_Os03g24450,
LOC_Os03g24510, LOC_Os03g25470, LOC_Os03g26930, LOC_Os03g26980, LOC_Os03g27190, LOC_Os03g27460, LOC_Os03g28400, LOC_Os03g29360, LOC_Os03g29920, LOC_Os03g30200, LOC_Os03g32050, LOC_Os03g33012, LOC_Os03g35940, LOC_Os03g37878, LOC_Os03g38710, LOC_Os03g39598, LOC_Os03g39980, LOC_Os03g40300, LOC_Os03g40310, LOC_Os03g41400, LOC_Os03g43500, LOC_Os03g44560, LOC_Os03g47270, LOC_Os03g47420, LOC_Os03g48235,
LOC_Os03g48370, LOC_Os03g49310, LOC_Os03g50130, LOC_Os03g50860, LOC_Os03g51556, LOC_Os03g52130, LOC_Os03g52330, LOC_Os03g53730, LOC_Os03g53740, LOC_Os03g54980, LOC_Os03g57270, LOC_Os03g58260, LOC_Os03g58420, LOC_Os03g58970, LOC_Os03g59080, LOC_Os03g59590, LOC_Os03g60430, LOC_Os03g60600, LOC_Os03g61090, LOC_Os03g61170, LOC_Os03g61310, LOC_Os03g61760, LOC_Os03g61980, LOC_Os03g63050, LOC_Os03g63090,
LOC_Os03g63560, LOC_Os03g63990, LOC_Os03g64060, LOC_Os04g01510, LOC_Os04g01650, LOC_Os04g03050, LOC_Os04g08290, LOC_Os04g08310, LOC_Os04g08660, LOC_Os04g09590, LOC_Os04g09604, LOC_Os04g10150, LOC_Os04g11220, LOC_Os04g11910, LOC_Os04g14304, LOC_Os04g14450, LOC_Os04g17980, LOC_Os04g18540, LOC_Os04g21750, LOC_Os04g22120, LOC_Os04g22340, LOC_Os04g22670, LOC_Os04g22870, LOC_Os04g23070, LOC_Os04g23280,
LOC_Os04g23410, LOC_Os04g23600, LOC_Os04g24640, LOC_Os04g25360, LOC_Os04g25510, LOC_Os04g25520, LOC_Os04g25990, LOC_Os04g27300, LOC_Os04g28720, LOC_Os04g29030, LOC_Os04g29760, LOC_Os04g29840, LOC_Os04g30030, LOC_Os04g30250, LOC_Os04g30420, LOC_Os04g30660, LOC_Os04g30840, LOC_Os04g31110, LOC_Os04g31120, LOC_Os04g31360, LOC_Os04g32320, LOC_Os04g32840, LOC_Os04g34720, LOC_Os04g34984, LOC_Os04g38720,
LOC_Os04g41180, LOC_Os04g41260, LOC_Os04g41360, LOC_Os04g42540, LOC_Os04g44020, LOC_Os04g44260, LOC_Os04g44950, LOC_Os04g45180, LOC_Os04g47810, LOC_Os04g48020, LOC_Os04g50196, LOC_Os04g51792, LOC_Os04g52210, LOC_Os04g52380, LOC_Os04g52684, LOC_Os04g52780, LOC_Os04g53000, LOC_Os04g54759, LOC_Os04g55850, LOC_Os04g56130, LOC_Os04g56470, LOC_Os04g57330, LOC_Os04g57550, LOC_Os04g58020, LOC_Os05g01090,
LOC_Os05g01580, LOC_Os05g01880, LOC_Os05g01890, LOC_Os05g02010, LOC_Os05g02110, LOC_Os05g02390, LOC_Os05g03060, LOC_Os05g03410, LOC_Os05g03590, LOC_Os05g04150, LOC_Os05g04584, LOC_Os05g04740, LOC_Os05g04930, LOC_Os05g06650, LOC_Os05g07140, LOC_Os05g07420, LOC_Os05g08280, LOC_Os05g08490, LOC_Os05g08540, LOC_Os05g08660, LOC_Os05g08990, LOC_Os05g10750, LOC_Os05g11070, LOC_Os05g11610, LOC_Os05g12280,
LOC_Os05g12800, LOC_Os05g14710, LOC_Os05g14960, LOC_Os05g16420, LOC_Os05g18940, LOC_Os05g19030, LOC_Os05g19090, LOC_Os05g19640, LOC_Os05g22680, LOC_Os05g23140, LOC_Os05g23490, LOC_Os05g26740, LOC_Os05g28404, LOC_Os05g29750, LOC_Os05g29790, LOC_Os05g29950, LOC_Os05g30760, LOC_Os05g30940, LOC_Os05g31170, LOC_Os05g31254, LOC_Os05g31360, LOC_Os05g31730, LOC_Os05g31780, LOC_Os05g32330, LOC_Os05g33590,
LOC_Os05g33890, LOC_Os05g34220, LOC_Os05g34550, LOC_Os05g35310, LOC_Os05g35800, LOC_Os05g36300, LOC_Os05g38590, LOC_Os05g39050, LOC_Os05g39790, LOC_Os05g40890, LOC_Os05g43220, LOC_Os05g43590, LOC_Os05g43890, LOC_Os05g44030, LOC_Os05g44640, LOC_Os05g44960, LOC_Os05g44990, LOC_Os05g45530, LOC_Os05g45900, LOC_Os05g46340, LOC_Os05g47920, LOC_Os05g48140, LOC_Os05g49870, LOC_Os05g50710, LOC_Os05g50720,
LOC_Os05g50920, LOC_Os05g51100, LOC_Os05g51470, LOC_Os06g01890, LOC_Os06g02240, LOC_Os06g02480, LOC_Os06g02790, LOC_Os06g03440, LOC_Os06g04000, LOC_Os06g04500, LOC_Os06g04600, LOC_Os06g05020, LOC_Os06g05880, LOC_Os06g06570, LOC_Os06g06620, LOC_Os06g06850, LOC_Os06g07350, LOC_Os06g07360, LOC_Os06g07540, LOC_Os06g08110, LOC_Os06g08190, LOC_Os06g08230, LOC_Os06g08910, LOC_Os06g09090, LOC_Os06g09250,
LOC_Os06g11030, LOC_Os06g11200, LOC_Os06g12280, LOC_Os06g12730, LOC_Os06g13090, LOC_Os06g13280, LOC_Os06g15730, LOC_Os06g16640, LOC_Os06g17490, LOC_Os06g18000, LOC_Os06g18800, LOC_Os06g19010, LOC_Os06g19250, LOC_Os06g19500, LOC_Os06g20400, LOC_Os06g22060, LOC_Os06g22100, LOC_Os06g22360, LOC_Os06g22440, LOC_Os06g22960, LOC_Os06g23775, LOC_Os06g24420, LOC_Os06g24720, LOC_Os06g24840, LOC_Os06g25190,
LOC_Os06g27870, LOC_Os06g29540, LOC_Os06g30500, LOC_Os06g30650, LOC_Os06g30910, LOC_Os06g31120, LOC_Os06g32220, LOC_Os06g32320, LOC_Os06g33370, LOC_Os06g33930, LOC_Os06g34070, LOC_Os06g34450, LOC_Os06g34850, LOC_Os06g35520, LOC_Os06g36270, LOC_Os06g37590, LOC_Os06g38070, LOC_Os06g38660, LOC_Os06g39870, LOC_Os06g42140, LOC_Os06g42740, LOC_Os06g43410, LOC_Os06g44040, LOC_Os06g44310, LOC_Os06g44320,
LOC_Os06g44360, LOC_Os06g44420, LOC_Os06g45310, LOC_Os06g45630, LOC_Os06g45950, LOC_Os06g47570, LOC_Os06g47580, LOC_Os06g47720, LOC_Os06g49800, LOC_Os06g50499, LOC_Os06g50530, LOC_Os07g02120, LOC_Os07g02330, LOC_Os07g02600, LOC_Os07g02674, LOC_Os07g03600, LOC_Os07g03680, LOC_Os07g03810, LOC_Os07g04290, LOC_Os07g04440, LOC_Os07g05540, LOC_Os07g05610, LOC_Os07g05660, LOC_Os07g06700, LOC_Os07g07160,
LOC_Os07g07715, LOC_Os07g07760, LOC_Os07g07780, LOC_Os07g08190, LOC_Os07g08350, LOC_Os07g09020, LOC_Os07g09080, LOC_Os07g11230, LOC_Os07g17170, LOC_Os07g17400, LOC_Os07g19310, LOC_Os07g19410, LOC_Os07g23570, LOC_Os07g25870, LOC_Os07g26600, LOC_Os07g26730, LOC_Os07g28640, LOC_Os07g28940, LOC_Os07g28960, LOC_Os07g29570, LOC_Os07g30670, LOC_Os07g31190, LOC_Os07g31560, LOC_Os07g32129, LOC_Os07g33150,
LOC_Os07g33850, LOC_Os07g34270, LOC_Os07g34400, LOC_Os07g35510, LOC_Os07g36750, LOC_Os07g37050, LOC_Os07g37100, LOC_Os07g37270, LOC_Os07g38610, LOC_Os07g38970, LOC_Os07g39210, LOC_Os07g39330, LOC_Os07g39460, LOC_Os07g40224, LOC_Os07g40810, LOC_Os07g42430, LOC_Os07g42820, LOC_Os07g43120, LOC_Os07g43980, LOC_Os07g44110, LOC_Os07g44200, LOC_Os07g44800, LOC_Os07g45330, LOC_Os07g46780, LOC_Os07g49120,
LOC_Os07g49370, LOC_Os08g01080, LOC_Os08g01110, LOC_Os08g01140, LOC_Os08g02850, LOC_Os08g03320, LOC_Os08g04100, LOC_Os08g05340, LOC_Os08g05480, LOC_Os08g05590, LOC_Os08g05830, LOC_Os08g06130, LOC_Os08g06250, LOC_Os08g06490, LOC_Os08g08130, LOC_Os08g08190, LOC_Os08g08340, LOC_Os08g08710, LOC_Os08g08750, LOC_Os08g09320, LOC_Os08g09590, LOC_Os08g10070, LOC_Os08g10410, LOC_Os08g13050, LOC_Os08g13430,
LOC_Os08g14070, LOC_Os08g14810, LOC_Os08g16430, LOC_Os08g16640, LOC_Os08g16820, LOC_Os08g17520, LOC_Os08g17810, LOC_Os08g23270, LOC_Os08g23740, LOC_Os08g24380, LOC_Os08g24600, LOC_Os08g27550, LOC_Os08g28880, LOC_Os08g29630, LOC_Os08g30080, LOC_Os08g31569, LOC_Os08g31840, LOC_Os08g32170, LOC_Os08g32870, LOC_Os08g33200, LOC_Os08g36188, LOC_Os08g37480, LOC_Os08g39170, LOC_Os08g40940, LOC_Os08g41250,
LOC_Os08g41880, LOC_Os08g43000, LOC_Os08g43440, LOC_Os08g44350, LOC_Os08g44460, LOC_Os09g03780, LOC_Os09g05050, LOC_Os09g09260, LOC_Os09g09270, LOC_Os09g09830, LOC_Os09g11970, LOC_Os09g12840, LOC_Os09g14580, LOC_Os09g14610, LOC_Os09g14920, LOC_Os09g15190, LOC_Os09g15389, LOC_Os09g15480, LOC_Os09g15560, LOC_Os09g16995, LOC_Os09g17329, LOC_Os09g19900, LOC_Os09g20700, LOC_Os09g21250, LOC_Os09g23560,
LOC_Os09g23710, LOC_Os09g25640, LOC_Os09g26190, LOC_Os09g29200, LOC_Os09g31260, LOC_Os09g31478, LOC_Os09g33810, LOC_Os09g33970, LOC_Os09g34010, LOC_Os09g37110, LOC_Os09g37180, LOC_Os09g37710, LOC_Os09g39160, LOC_Os10g01100, LOC_Os10g01530, LOC_Os10g02644, LOC_Os10g03760, LOC_Os10g04580, LOC_Os10g05130, LOC_Os10g06610, LOC_Os10g09500, LOC_Os10g11012, LOC_Os10g12160, LOC_Os10g14194, LOC_Os10g16890,
LOC_Os10g18460, LOC_Os10g24020, LOC_Os10g24030, LOC_Os10g24800, LOC_Os10g25420, LOC_Os10g25870, LOC_Os10g27274, LOC_Os10g27340, LOC_Os10g28050, LOC_Os10g29110, LOC_Os10g29120, LOC_Os10g30090, LOC_Os10g30930, LOC_Os10g31460, LOC_Os10g31790, LOC_Os10g32700, LOC_Os10g32840, LOC_Os10g33210, LOC_Os10g34000, LOC_Os10g34020, LOC_Os10g35090, LOC_Os10g35880, LOC_Os10g36500, LOC_Os10g37100, LOC_Os10g37110,
LOC_Os10g37630, LOC_Os10g38700, LOC_Os10g38820, LOC_Os10g38930, LOC_Os10g39020, LOC_Os10g39560, LOC_Os10g39770, LOC_Os10g40470, LOC_Os10g40490, LOC_Os10g40590, LOC_Os10g40740, LOC_Os10g41224, LOC_Os10g41230, LOC_Os10g41580, LOC_Os10g41790, LOC_Os10g42550, LOC_Os10g42620, LOC_Os11g01250, LOC_Os11g03210, LOC_Os11g03880, LOC_Os11g04840, LOC_Os11g04900, LOC_Os11g05030, LOC_Os11g05240, LOC_Os11g05780,
LOC_Os11g05830, LOC_Os11g05880, LOC_Os11g07000, LOC_Os11g07190, LOC_Os11g07230, LOC_Os11g07670, LOC_Os11g08550, LOC_Os11g10180, LOC_Os11g10940, LOC_Os11g11550, LOC_Os11g11920, LOC_Os11g12050, LOC_Os11g13970, LOC_Os11g14390, LOC_Os11g15230, LOC_Os11g15300, LOC_Os11g16280, LOC_Os11g16420, LOC_Os11g17440, LOC_Os11g18450, LOC_Os11g19070, LOC_Os11g23930, LOC_Os11g24170, LOC_Os11g24500, LOC_Os11g27430,
LOC_Os11g28530, LOC_Os11g29350, LOC_Os11g29710, LOC_Os11g29740, LOC_Os11g30770, LOC_Os11g32020, LOC_Os11g32500, LOC_Os11g33410, LOC_Os11g34340, LOC_Os11g34350, LOC_Os11g34920, LOC_Os11g36400, LOC_Os11g37110, LOC_Os11g37120, LOC_Os11g37530, LOC_Os11g38040, LOC_Os11g38840, LOC_Os11g39254, LOC_Os11g39260, LOC_Os11g39750, LOC_Os11g39830, LOC_Os11g40930, LOC_Os11g41230, LOC_Os11g41590, LOC_Os11g41875,
LOC_Os11g42360, LOC_Os11g43220, LOC_Os11g43410, LOC_Os11g43480, LOC_Os11g43520, LOC_Os11g43950, LOC_Os11g44310, LOC_Os11g44440, LOC_Os11g44670, LOC_Os11g44680, LOC_Os11g44800, LOC_Os11g45130, LOC_Os11g45820, LOC_Os11g45940, LOC_Os11g45970, LOC_Os11g47630, LOC_Os11g47944, LOC_Os12g01690, LOC_Os12g02340, LOC_Os12g03700, LOC_Os12g04290, LOC_Os12g04710, LOC_Os12g05151, LOC_Os12g06100, LOC_Os12g07540,
LOC_Os12g07790, LOC_Os12g07820, LOC_Os12g07830, LOC_Os12g08410, LOC_Os12g09070, LOC_Os12g09240, LOC_Os12g10280, LOC_Os12g10660, LOC_Os12g12310, LOC_Os12g13010, LOC_Os12g13230, LOC_Os12g13700, LOC_Os12g14670, LOC_Os12g16540, LOC_Os12g18950, LOC_Os12g22060, LOC_Os12g27480, LOC_Os12g28050, LOC_Os12g28970, LOC_Os12g29000, LOC_Os12g29650, LOC_Os12g29700, LOC_Os12g30040, LOC_Os12g30480, LOC_Os12g31490,
LOC_Os12g31790, LOC_Os12g31800, LOC_Os12g32250, LOC_Os12g32660, LOC_Os12g32680, LOC_Os12g32710, LOC_Os12g32790, LOC_Os12g32880, LOC_Os12g34920, LOC_Os12g37510, LOC_Os12g37600, LOC_Os12g37770, LOC_Os12g38210, LOC_Os12g39230, LOC_Os12g39320, LOC_Os12g39330, LOC_Os12g39630, LOC_Os12g39660, LOC_Os12g39880, LOC_Os12g40180, LOC_Os12g40300, LOC_Os12g40970, LOC_Os12g41090, LOC_Os12g41210, LOC_Os12g42064,
LOC_Os12g42090, LOC_Os12g43150, LOC_Os12g43550, LOC_Os12g43990, LOC_Os12g44020, LOC_Os12g44190, LOC_Os12g44260, WRKY51

Regulon: LOC_Os01g54600 targets
